# Pentose and glucuronate interconversions - Occallatibacter bavaricus
KEGG pathway obv00040
Organism: Occallatibacter bavaricus (Prokaryotes > Bacteria > Acidobacteriota > Occallatibacter)
Genes are placed on KEGG's reference pathway by orthology. The organism may not use every step.
Only part of this genome's gene assignments is listed here.
Class: Metabolism > Carbohydrate metabolism

## Reactions
  D-Xylulose <=> D-Xylulose 5-phosphate. ATP + D-Xylulose <=> ADP + D-Xylulose 5-phosphate (R01639, EC 2.7.1.17). Catalysed by xylulokinase: xylB (P8935_11950).
